Organism: Gracilibacillus thailandensis. Proteins placed by automatic annotation (unreviewed entries).

Sub-pathway: heme O from protoheme
Step 1 of 1: heme o synthase (EC 2.5.1.141). Genes: ctaB (GH885_10175, A0A6N7QX52), cyoE (GH885_19060, A0A6N7R5J5)
  heme b + (2E,6E)-farnesyl diphosphate + H2O = Fe(II)-heme o + diphosphate [RHEA:28070]

Pathway: heme O biosynthesis (porphyrin-containing compound metabolism) in Gracilibacillus thailandensis.
